MapMan bin: Lipid metabolism > glycerolipid biosynthesis > phosphatidylcholine > phosphatidylcholine:diacylglycerol cholinephosphotransferase (PDCT)
Species: Saccharum spontaneum
Database: MapMan bin assignment (PLAZA 5.0)
Identifier: 5.2.5.7
Parent bin: Lipid metabolism > glycerolipid biosynthesis > phosphatidylcholine

Genes assigned to this bin (4):
Sspon.08G0006160-1A, Sspon.08G0006160-3D, Sspon.08G0006160-2B, Sspon.08G0006160-1T
